Regulon: 423935 targets
Species: Selaginella moellendorffii
Database: PlantRegMap
Method: promoter scan with the factor's binding motif, no further support

Genes with the motif in their promoter (919):
234271, 422182, 118813, 443125, 101484, 84283, 416270, 429480, 406708, 407241, 13217, 267636, 444766, 425115, 7582, 104037, 411796, 418723, 82477, 110087, 425050, 430093, 432204, 405303, 424294,
437591, 231370, 73111, 84682, 431721, 74098, 408106, 414127, 404974, 402130, 228505, 419927, 140032, 89459, 421223, 439365, 402782, 404782, 437498, 71320, 404784, 429674, 160008, 143104, 410673,
129364, 402765, 92414, 438735, 420944, 114245, 414738, 109372, 410747, 416417, 420538, 412109, 420686, 266933, 153264, 123974, 414071, 423317, 115893, 432317, 120984, 118659, 413153, 179772, 443776,
81343, 414219, 402072, 74630, 410418, 145504, 405484, 419402, 124441, 73116, 65725, 91138, 229879, 444706, 445668, 409411, 415673, 135302, 407504, 404264, 430273, 448841, 82849, 432179, 429464,
163802, 172214, 445574, 122863, 408701, 80078, 424802, 427570, 123989, 420495, 420679, 267278, 77840, 7821, 95765, 438238, 79899, 420676, 409627, 79877, 440731, 412790, 419356, 92949, 77084,
186370, 432065, 92330, 165098, 154240, 403810, 416164, 413650, 6274, 419098, 74970, 402021, 423347, 79767, 440786, 97633, 99026, 403606, 132724, 93092, 420626, 75970, 420357, 270706, 127311,
266832, 233669, 100702, 423035, 441719, 423707, 416763, 138941, 55007, 432118, 404536, 91888, 180496, 54787, 444977, 68956, 424337, 228849, 115612, 428497, 99133, 426148, 419860, 420289, 147893,
102349, 268208, 446104, 412349, 55751, 17747, 420351, 446105, 406725, 407745, 407069, 404287, 83116, 230239, 414481, 421130, 421160, 77185, 236787, 138198, 406431, 126668, 109782, 92689, 135827,
266749, 408975, 86129, 110007, 5251, 102585, 432347, 442173, 73108, 409080, 95906, 442408, 427618, 445573, 61513, 37850, 34350, 419256, 440740, 19658, 427075, 404181, 416972, 407928, 418542,
432180, 169678, 402777, 402326, 228905, 127584, 417983, 271275, 416929, 427006, 228144, 420539, 416346, 428640, 405633, 417683, 151201, 444397, 20996, 417576, 176603, 428489, 417460, 125064, 107439,
431954, 427722, 402971, 431566, 443608, 411068, 173329, 426728, 134331, 154356, 93321, 422477, 449236, 404198, 426616, 74927, 445346, 443146, 418853, 65904, 418530, 26177, 88718, 99910, 98264,
425847, 438793, 232980, 410867, 419813, 404681, 431869, 442479, 93560, 403330, 421575, 432205, 122337, 405382, 7677, 419735, 411496, 134551, 413908, 13179, 121213, 443387, 80739, 445998, 100633,
118828, 420518, 441653, 413868, 68807, 133501, 407131, 114010, 440228, 432186, 430122, 403332, 77790, 138199, 267397, 160458, 423262, 413295, 86197, 445108, 417771, 444505, 416377, 78597, 430859,
3288, 138230, 100351, 426179, 440026, 416705, 421387, 428499, 163772, 113792, 123205, 414342, 408806, 429070, 233613, 440173, 405593, 117311, 83478, 36340, 138539, 109995, 61619, 230186, 420691,
430802, 422537, 428016, 71455, 424213, 227897, 85641, 409104, 405444, 232048, 424957, 231324, 110102, 403971, 65001, 38126, 421529, 421832, 424565, 411109, 409616, 139849, 73112, 138369, 130298,
430336, 97417, 437802, 448578, 106265, 161090, 416190, 58104, 410325, 169833, 414563, 91570, 414176, 4536, 420725, 167777, 419050, 271662, 80577, 125795, 405625, 421956, 411531, 90227, 72206,
137553, 420890, 413294, 431367, 229055, 440818, 165523, 84611, 77537, 446658, 422043, 177641, 69496, 423936, 139450, 103917, 415162, 77396, 425078, 414132, 115433, 125444, 180600, 76045, 423650,
418823, 103322, 139448, 403302, 417803, 125424, 84735, 403851, 419378, 429381, 90714, 168470, 412518, 100475, 167316, 420552, 423758, 430276, 418835, 420675, 94541, 104789, 141956, 444317, 404548,
115256, 413234, 421357, 119899, 402173, 404271, 422356, 84423, 25765, 7816, 427983, 443866, 183794, 231563, 88599, 98540, 405294, 4297, 177083, 408648, 402553, 126718, 72972, 20778, 69403,
109819, 417095, 424030, 230263, 405975, 166700, 122499, 417271, 29265, 429705, 417795, 427574, 419093, 143627, 412571, 432061, 448524, 440339, 10629, 441511, 406425, 417560, 98949, 173073, 78038,
97180, 73531, 440179, 420682, 421682, 418596, 402706, 431326, 426482, 417799, 407124, 402649, 90314, 440839, 410884, 437796, 165556, 39075, 12822, 13978, 28501, 414490, 100162, 419407, 141864,
419461, 439165, 73117, 101073, 76115, 28171, 424605, 403930, 438843, 166255, 267194, 231366, 179226, 76049, 36327, 427571, 419480, 437629, 73389, 438672, 442072, 126946, 416386, 403679, 427612,
404785, 234301, 415743, 413649, 139115, 421555, 448732, 136585, 74719, 62883, 130749, 111512, 93858, 74394, 137927, 233006, 426792, 163532, 135307, 420683, 408, 418612, 145965, 420089, 268420,
427790, 431857, 228256, 31574, 419332, 407120, 29878, 24896, 227321, 414238, 100216, 426805, 431549, 266773, 2937, 445428, 136272, 416570, 442891, 448256, 77169, 227361, 4176, 428550, 407700,
404643, 404446, 161470, 7860, 420009, 408862, 424999, 444980, 413242, 416482, 427903, 424295, 122603, 97541, 413736, 97030, 22294, 405611, 419624, 413384, 118815, 54652, 127641, 159380, 150233,
4917, 439331, 156096, 406416, 426435, 123078, 109211, 402928, 446032, 425172, 416949, 144964, 73068, 404460, 170418, 98524, 448695, 416257, 414734, 62260, 417546, 115547, 420487, 75600, 431820,
267976, 113525, 185779, 120018, 6359, 126797, 101192, 426127, 115356, 127193, 430005, 415085, 415125, 110353, 80611, 419299, 415618, 412159, 185753, 424516, 439559, 12227, 85593, 413001, 413366,
47017, 443152, 444503, 426139, 165588, 177600, 267183, 445664, 416600, 418927, 142656, 58541, 154355, 417731, 97739, 415992, 440399, 28794, 409889, 442163, 438638, 408223, 135283, 419964, 404654,
271126, 164498, 165360, 89942, 233668, 172264, 93463, 78227, 403728, 103821, 31646, 440817, 406014, 270418, 416930, 129138, 402470, 15275, 89794, 425734, 109836, 149357, 137147, 165311, 412156,
422483, 114112, 99069, 408959, 423904, 163630, 173342, 79016, 441764, 444697, 421303, 4312, 16609, 5172, 419538, 421170, 58751, 437283, 427596, 419450, 415641, 419198, 406278, 125734, 429298,
271998, 411741, 412423, 78591, 405930, 425339, 98591, 173562, 410858, 419355, 426710, 411115, 71087, 438490, 73754, 5960, 437524, 426198, 82738, 416255, 420344, 146683, 402502, 91962, 414336,
413706, 440233, 441368, 418317, 419733, 431594, 406521, 418320, 127793, 130247, 33326, 446047, 93038, 429952, 6836, 77776, 447027, 441094, 432244, 430858, 112237, 432334, 418407, 420955, 424110,
180422, 74186, 420634, 421975, 118799, 418321, 425089, 419764, 79117, 420551, 441996, 177291, 39026, 409069, 266613, 444186, 404991, 410614, 439175, 33215, 410667, 144134, 421236, 228312, 131182,
171046, 430009, 109276, 411384, 407853, 404530, 155397, 266956, 61520, 118618, 406128, 419729, 36922, 127010, 412303, 410270, 423938, 407854, 4314, 423927, 59259, 268319, 447120, 432130, 408224,
419965, 418206, 73713, 88878, 81650, 427831, 444978, 115961, 442655, 15413, 88712, 406795, 49619, 418032, 438636, 174459, 88811, 402166, 165081, 267662, 416389, 73545, 422536, 170362, 416768,
411087, 412115, 29765, 420143, 177964, 403255, 144775, 115492, 268124, 4332, 230254, 443224, 432238, 428345, 267827, 407772, 91736, 101273, 271906, 418491, 77292, 409888, 231846, 444481, 422101,
4304, 423316, 430805, 126849, 412715, 420471, 417219, 404644, 432393, 406854, 29131, 421870, 231973, 421301, 89230, 437767, 235879, 17328, 410944
